# RNA biosynthesis > RNA polymerase III-dependent transcription > TFIIIe transcription factor complex > component NRPC16/RPC34

Organism: Cucumis sativus
Source: MapMan bin assignment (MapMan store resource 536)

Genes assigned to this bin (1):
- csav3_3g003760

Identifier: 15.4.5.2
Parent bin: RNA biosynthesis > RNA polymerase III-dependent transcription > TFIIIe transcription factor complex
